Sulfur relay system - Mycoplasmopsis maculosa
KEGG pathway mmau04122
Organism: Mycoplasmopsis maculosa (Prokaryotes > Bacteria > Mycoplasmatota > Mycoplasmopsis)
Derived from the reference map by orthology, which does not show that the pathway is active here.
Class: Genetic Information Processing > Folding, sorting and degradation

Ubiquitin and ubiquitin-like proteins (Ubls) are signalling messengers that control many cellular functions, such as cell proliferation, apoptosis, and DNA repair. It is suggested that Ub-protein modification evolved from prokaryotic sulfurtransfer systems. Molybdenum cofactor (Moco) and thiamin are sulfur-containing cofactors whose biosynthesis includes a key sulfur transfer step that uses unique sulfur carrier proteins, MoaD and ThiS. Ubiquitin, MoaD, and ThiS are all structurally related proteins whose C-termini are activated through adenylation by homologous E1-like enzymes. s2T biosynthesis may share similar chemistry with Moco and thiamin synthesis. In Saccharomyces cerevisiae, Urm1 and Uba4 function as part of a ubl protein conjugation system, though they have sequence homology to bacterial sulfur-transfer enzymes and the ability to function in sulfur transfer.

Genes
- mnmA (NCTC10168_00284): tRNA-specific 2-thiouridylase mnmA [K00566; EC 2.8.1.13]
- thiI (NCTC10168_00737): thiamine biosynthesis protein ThiI [K03151; EC 2.8.1.4]
